A KEGG organism pathway
Organism: Delftia acidovorans (Prokaryotes > Bacteria > Betaproteobacteria > Delftia)
The steps and any description are KEGG's general ones. This genome's genes are matched to them by orthology.

[Reaction sequence 1]
(1) Uracil <=> 5,6-Dihydrouracil. 5,6-Dihydrouracil + NAD+ <=> Uracil + NADH + H+ (R00977, EC 1.3.1.1). Catalysed by dihydropyrimidine dehydrogenase (NAD+) subunit PreT: Daci_2861; dihydropyrimidine dehydrogenase (NAD+) subunit PreA: Daci_2862.
(2) 5,6-Dihydrouracil <=> 3-Ureidopropionate. 5,6-Dihydrouracil + H2O <=> 3-Ureidopropionate (R02269, EC 3.5.2.2). Catalysed by dihydropyrimidinase: Daci_2864.
(3) 3-Ureidopropionate <=> beta-Alanine. 3-Ureidopropionate + H2O <=> beta-Alanine + CO2 + Ammonia (R00905, EC 3.5.1.6). Catalysed by beta-ureidopropionase / N-carbamoyl-L-amino-acid hydrolase: Daci_2109, Daci_2865, Daci_4353, Daci_6028.
(4) New starting compound: Thymine => (R)-5,6-Dihydrothymine. (R)-5,6-Dihydrothymine + NAD+ <=> Thymine + NADH + H+ (R11026, EC 1.3.1.1). Catalysed by dihydropyrimidine dehydrogenase (NAD+) subunit PreT: Daci_2861; dihydropyrimidine dehydrogenase (NAD+) subunit PreA: Daci_2862.
(5) (R)-5,6-Dihydrothymine => (R)-3-Ureidoisobutyrate. (R)-5,6-Dihydrothymine + H2O <=> (R)-3-Ureidoisobutyrate (R03055, EC 3.5.2.2). Catalysed by dihydropyrimidinase: Daci_2864.
(6) (R)-3-Ureidoisobutyrate => (R)-3-Amino-2-methylpropanoate. (R)-3-Ureidoisobutyrate + H2O <=> (R)-3-Amino-2-methylpropanoate + CO2 + Ammonia (R04666, EC 3.5.1.6). Catalysed by beta-ureidopropionase / N-carbamoyl-L-amino-acid hydrolase: Daci_2109, Daci_2865, Daci_4353, Daci_6028.

[Further reactions]
Propanoyl-CoA <=> Propenoyl-CoA. Electron-transferring flavoprotein + Propanoyl-CoA <=> Reduced electron-transferring flavoprotein + Propenoyl-CoA (R04432, EC 1.3.8.1). Catalysed by butyryl-CoA dehydrogenase: Daci_5985.
Propenoyl-CoA <=> 3-Hydroxypropionyl-CoA. 3-Hydroxypropionyl-CoA <=> Propenoyl-CoA + H2O (R03045, EC 4.2.1.17). Catalysed by enoyl-CoA hydratase: Daci_1529.
3-Oxopropanoate => Acetyl-CoA. 3-Oxopropanoate + CoA + NAD+ <=> Acetyl-CoA + CO2 + NADH + H+ (R00705, EC 1.2.1.18, 1.2.1.27). Catalysed by malonate-semialdehyde dehydrogenase (acetylating) / methylmalonate-semialdehyde dehydrogenase: Daci_0980, Daci_3695.
3-Oxopropanoate => Acetyl-CoA. 3-Oxopropanoate + CoA + NADP+ <=> Acetyl-CoA + CO2 + NADPH + H+ (R00706, EC 1.2.1.18). Catalysed by malonate-semialdehyde dehydrogenase (acetylating) / methylmalonate-semialdehyde dehydrogenase: Daci_0980, Daci_3695.
3-Oxopropanoate <=> beta-Alanine. L-Alanine + 3-Oxopropanoate <=> Pyruvate + beta-Alanine (R00907, EC 2.6.1.18). Catalysed by beta-alanine--pyruvate transaminase: Daci_6020.
beta-Alanine <=> 3-Oxopropanoate. beta-Alanine + 2-Oxoglutarate <=> 3-Oxopropanoate + L-Glutamate (R00908, EC 2.6.1.19). Catalysed by 4-aminobutyrate aminotransferase: Daci_5049; 4-aminobutyrate aminotransferase / (S)-3-amino-2-methylpropionate transaminase / 5-aminovalerate transaminase: Daci_0137.
beta-Alanine => Pantothenate. ATP + (R)-Pantoate + beta-Alanine <=> AMP + Diphosphate + Pantothenate (R02473, EC 6.3.2.1). Catalysed by pantoate--beta-alanine ligase: Daci_1821.
L-Aspartate => beta-Alanine. L-Aspartate <=> beta-Alanine + CO2 (R00489, EC 4.1.1.11). Catalysed by aspartate 1-decarboxylase: Daci_1835.
Malonyl-CoA => Acetyl-CoA. Malonyl-CoA <=> Acetyl-CoA + CO2 (R00233, EC 4.1.1.9). Catalysed by malonyl-CoA decarboxylase: Daci_2764.
3-Aminopropanal => beta-Alanine. 3-Aminopropanal + NAD+ + H2O <=> beta-Alanine + NADH + H+ (R00904, EC 1.2.1.3). Catalysed by aldehyde dehydrogenase (NAD+): Daci_0333, Daci_4882.
4-Aminobutyraldehyde => 4-Aminobutanoate. 4-Aminobutyraldehyde + NAD+ + H2O <=> 4-Aminobutanoate + NADH + H+ (R02549, EC 1.2.1.3). Catalysed by aldehyde dehydrogenase (NAD+): Daci_0333, Daci_4882.

The pathway described above: beta-Alanine metabolism - Delftia acidovorans
KEGG pathway dac00410
Class: Metabolism > Metabolism of other amino acids

[Modules complete in this genome]
Pyrimidine degradation, uracil => beta-alanine, thymine => 3-aminoisobutanoate (M00046)
